Gluconeogenesis in Sulfodiicoccus acidiphilus HS-1

Genome GCF_003967175.1 (Crenarchaeota); 2 of 6 orthologous groups present.

- PpsA, Phosphoenolpyruvate synthase/pyruvate phosphate dikinase (COG0574; EC 2.7.9.1;EC 2.7.9.2): HS1genome_RS05415 (WP_126449929.1, 779 aa)
- SuhB, Archaeal fructose-1,6-bisphosphatase (COG0483; EC 3.1.3.11): HS1genome_RS07075 (WP_158613738.1, 245 aa)
Not found in this genome: PckA (COG1866), PckG (COG1274), Fbp (COG0158), FbpC (COG3855)
